# Oligoanuria

Organism: Mus musculus
Source: Rat Genome Database disease ontology annotations
Evidence codes: ISO sequence orthology

Oliguria in which there is temporary anuria (complete cessation of urinary flow).

Genes annotated directly (1):
- Il1rn (interleukin 1 receptor antagonist): ISO PMID:10603133

Identifier: DOID:9008413
Parent terms: is a anuria; is a Oliguria
